Archaeal ribosomal proteins in Stella humosa ATCC 43930

Genome GCF_006738645.1 (Alphaproteobacteria); 1 of 33 orthologous groups present.

- Rpl7Ae, Ribosomal protein L7Ae (RNA K-turn-binding protein) (COG1358): STVA_RS22235 (WP_245978408.1, 222 aa)
Not found in this genome: RPP1A (COG2058), RPL13 (COG4352), RPL14A (COG2163), RPL15A (COG1632), RPL18A (COG1727), RPL19A (COG2147), RPL20A (COG2157), RPL21A (COG2139), RPL24A (COG2075), RPL30E (COG1911), RPL31A (COG2097), Rpl32e (COG1717), RPL34A (COG2174), Rpl35A (COG2451), RPL43A (COG1997), RPL37A (COG2126), RPL39 (COG2167), RPL40A (COG1552), RPL42A (COG1631), RPS3A (COG1890), RPS4A (COG1471), RPS6A (COG2125), RPS8A (COG2007), RPS17A (COG1383), RPS19A (COG2238), RPS24A (COG2004), RPS25 (COG4901), RPS26B (COG4830), RPS27ae (COG1998), RPS27A (COG2051), RPS28A (COG2053), RPS30 (COG4919)
